Organism: Physcomitrium patens
Source: MapMan bin assignment (PLAZA 5.0)

Catalytic subunit (2):
Pp3c20_22440, LOC112287673

Regulatory subunit (2):
- LOC112275206 (acetolactate synthase small subunit 2, chloroplastic)
- Pp3c21_6120

MapMan bin: Amino acid metabolism > biosynthesis > aspartate family > aspartate-derived amino acids > isoleucine > acetolactate synthase complex
Identifier: 4.1.2.2.8.3
Parent bin: Amino acid metabolism > biosynthesis > aspartate family > aspartate-derived amino acids > isoleucine
Child terms with annotated genes: Amino acid metabolism > biosynthesis > aspartate family > aspartate-derived amino acids > isoleucine > acetolactate synthase complex > catalytic subunit (2); Amino acid metabolism > biosynthesis > aspartate family > aspartate-derived amino acids > isoleucine > acetolactate synthase complex > regulatory subunit (2)
